# DNA replication - Methanocaldococcus jannaschii
KEGG pathway mja03030
Organism: Methanocaldococcus jannaschii (Prokaryotes > Archaea > Methanobacteriota > Methanocaldococcus)
Genes are placed on KEGG's reference pathway by orthology. The organism may not use every step.
Class: Genetic Information Processing > Replication and repair

Genes
  MJ_1206: conserved hypothetical protein [K02316; EC 2.7.7.101]
  MJ_0135: ribonuclease HII (rnhB) [K03470; EC 3.1.26.4]
  MJ_0885: DNA polymerase B1 [K02319; EC 2.7.7.7]
  MJ_0702: DNA polymerase delta small subunit [K02323; EC 2.7.7.7]
  MJ_1630: conserved hypothetical protein [K02322; EC 2.7.7.7]
  MJ_0363: cell division control protein 21 (cdc21) [K10726; EC 5.6.2.3]
  MJ_0961: cell division control protein 54 (cdc54) [K10726; EC 5.6.2.3]
  MJ_1489: cell division control protein 47 (cdc47) [K10726; EC 5.6.2.3]
  MJ_0839: DNA primase, putative [K02683; EC 2.7.7.102]
  MJ_0701: hypothetical protein [K18882]
  MJ_1159: replication factor A related protein [K07466]
  MJ_0247: proliferating-cell nuclear antigen (pol30) [K04802]
  MJ_1422: activator 1 (replication factor C), 35 KD subunit [K04801]
  MJ_0884: activator 1 (replication factor C), 53 KD subunit [K04800]
  MJ_1444: DNA repair protein RAD2 (rad2) [K04799; EC 3.1.-.-]
  MJ_0171: DNA ligase (lig) [K10747; EC 6.5.1.1, 6.5.1.6, 6.5.1.7]
